A KEGG organism pathway
Organism: Tessaracoccus palaemonis (Prokaryotes > Bacteria > Actinomycetota > Tessaracoccus)
Derived from the reference map by orthology, which does not show that the pathway is active here.
Only part of this genome's gene assignments is listed here.

Genes
  ligA (KDB89_04720): NAD-dependent DNA ligase LigA [K01972; EC 6.5.1.2]
  polA (KDB89_09440): DNA polymerase I [K02335; EC 2.7.7.7]
  pcrA (KDB89_03940): DNA helicase PcrA [K03657; EC 5.6.2.4]
  KDB89_05985: ATP-dependent DNA helicase UvrD2 [K03657; EC 5.6.2.4]
  KDB89_07800: ATP-dependent helicase [K03657; EC 5.6.2.4]
  uvrA (KDB89_09395): excinuclease ABC subunit A [K03701]
  uvrB (KDB89_09410): excinuclease ABC subunit B [K03702]
  uvrC (KDB89_09385): excinuclease ABC subunit C [K03703]
  mfd (KDB89_02985): transcription-repair coupling factor [K03723; EC 5.6.2.4]

Name of this pathway: Nucleotide excision repair - Tessaracoccus palaemonis
KEGG pathway tej03420
Class: Genetic Information Processing > Replication and repair

Nucleotide excision repair (NER) is a mechanism to recognize and repair bulky DNA damage caused by compounds, environmental carcinogens, and exposure to UV-light. In humans hereditary defects in the NER pathway are linked to at least three diseases: xeroderma pigmentosum (XP), Cockayne syndrome (CS), and trichothiodystrophy (TTD). The repair of damaged DNA involves at least 30 polypeptides within two different sub-pathways of NER known as transcription-coupled repair (TCR-NER) and global genome repair (GGR-NER). TCR refers to the expedited repair of lesions located in the actively transcribed strand of genes by RNA polymerase II (RNAP II). In GGR-NER the first step of damage recognition involves XPC-hHR23B complex together with XPE complex (in prokaryotes, uvrAB complex). The following steps of GGR-NER and TCR-NER are similar.
